Metabolic network bigg_iPC815 of Yersinia pestis: one group of reactions.

- Ferrochelatase (FCLT): protoporphyrin IX + Fe(2+) => heme b + 2 H(+) [cytoplasm]. Genes: YPO3117

Group: Lyases: aTP-independent chelatases (EC 4.98)
